One subsystem of Roseitalea-porphyridii (paromita98/RECONSTRUCTION-OF-GENOME-SCALE-METABOLIC-MODEL), a genome-scale metabolic model of Roseitalea porphyridii: 21 reactions and 1 gene.

- H2O + GTP -> 2 H+ + Formate + 7,8-Dihydroneopterin 3'-triphosphate in the cytosol. GTP 7,8-8,9-dihydrolase (EC 3.5.4.16), encoded by NZ_CP036532_1_2073691_2074248. KEGG R00424; MetaNetX MNXR100453.
- H2O + Formamidopyrimidine nucleoside triphosphate <-> H+ + Formate + 2,5-Diaminopyrimidine nucleoside triphosphate in the cytosol. formamidopyrimidine nucleoside triphosphate amidohydrolase (EC 3.5.4.16), encoded by NZ_CP036532_1_2073691_2074248. MetaNetX MNXR105382.
- 2,5-Diaminopyrimidine nucleoside triphosphate <-> 2,5-Diamino-6-(5'-triphosphoryl-3',4'-trihydroxy-2'-oxopentyl)- amino-4-oxopyrimidine in the cytosol. 2,5-Diaminopyrimidine nucleoside triphosphate mutase (EC 3.5.4.16), encoded by NZ_CP036532_1_2073691_2074248. KEGG R05048; MetaNetX MNXR105383.
- 2,5-Diamino-6-(5'-triphosphoryl-3',4'-trihydroxy-2'-oxopentyl)- amino-4-oxopyrimidine -> H2O + 7,8-Dihydroneopterin 3'-triphosphate in the cytosol. 2-Amino-4-hydroxy-6-(erythro-1,2,3-trihydroxypropyl) dihydropteridine triphosphate hydrolase (EC 3.5.4.16), encoded by NZ_CP036532_1_2073691_2074248. KEGG R04639; MetaNetX MNXR105370.
- 3 H2O + 7,8-Dihydroneopterin 3'-triphosphate -> 3 Phosphate + 2 H+ + Dihydroneopterin in the cytosol. 2-Amino-4-hydroxy-6-(erythro-1,2,3-trihydroxypropyl) dihydropteridine triphosphate phosphohydrolase (alkaline optimum) (EC 3.1.3.2, 3.1.3.1), no gene assigned. MetaNetX MNXR95665.
- Dihydroneopterin -> Glycolaldehyde + 6-hydroxymethyl dihydropterin in the cytosol. 2-amino-4-hydroxy-6-(D-erythro-1,2,3-trihydroxypropyl)-7,8-dihydropteridine glycolaldehyde-lyase (EC 4.1.2.25), no gene assigned. MetaNetX MNXR97415.
- ABEE + 6-hydroxymethyl dihydropterin -> H2O + Dihydropteroate in the cytosol. 2-amino-4-hydroxy-6-hydroxymethyl-7,8-dihydropteridine:4-aminobenzoate 2-amino-4-hydroxydihydropteridine-6-methenyltransferase (EC 2.5.1.15), no gene assigned. MetaNetX MNXR107926.
- ATP + L-Glutamate + Dihydropteroate -> Phosphate + H+ + ADP + Dihydrofolate in the cytosol. 7,8-dihydropteroate:L-glutamate ligase (ADP-forming) (EC 6.3.2.12), no gene assigned. MetaNetX MNXR97403.
- NAD + Tetrahydrofolate <-> H+ + NADH + Dihydrofolate in the cytosol. 5,6,7,8-Tetrahydrofolate:NAD+ oxidoreductase (EC 1.5.1.3, 1.5.1.4), no gene assigned. KEGG R00936; MetaNetX MNXR97402.
- NADP + Tetrahydrofolate <-> H+ + NADPH + Dihydrofolate in the cytosol. 5,6,7,8-Tetrahydrofolate:NADP+ oxidoreductase (EC 1.5.1.3, 1.5.1.4), no gene assigned. KEGG R00939; MetaNetX MNXR97401.
- NAD + Dihydrofolate <-> H+ + NADH + Folate in the cytosol. Dihydrofolate:NAD+ oxidoreductase (EC 1.5.1.3, 1.5.1.4), no gene assigned. KEGG R02235; MetaNetX MNXR97399.
- H+ + NADPH + Folate -> NADP + Dihydrofolate in the cytosol. Dihydrofolate:NADP+ oxidoreductase (EC 1.5.1.3, 1.5.1.4), no gene assigned. KEGG R02236; MetaNetX MNXR97400.
- 2 H+ + 2 NADPH + Folate -> 2 NADP + Tetrahydrofolate in the cytosol. 5,6,7,8-tetrahydrofolate:NADP+ oxidoreductase (EC 1.5.1.3, 1.5.1.4), no gene assigned. KEGG R00940; MetaNetX MNXR104810.
- 2 H+ + 2 NADH + Folate -> 2 NAD + Tetrahydrofolate in the cytosol. 5,6,7,8-Tetrahydrofolate:NAD+ oxidoreductase (EC 1.5.1.3, 1.5.1.4), no gene assigned. KEGG R00937; MetaNetX MNXR104809.
- H2O + GTP -> H+ + Formamidopyrimidine nucleoside triphosphate in the cytosol. GTP 8,9-hydrolase (EC 3.5.4.16), encoded by NZ_CP036532_1_2073691_2074248. MetaNetX MNXR105308.
- H2O + Glycerone-phosphate -> Phosphate + Glycerone in the cytosol. Glycerone phosphate phosphohydrolase (alkaline optimum) (EC 3.1.3.2), no gene assigned. KEGG R01010; MetaNetX MNXR95764.
- ATP + L-Glutamate + 10-Formyltetrahydrofolate -> Phosphate + H+ + ADP + 10-Formyl-THF-L-glutamate in the cytosol. 10-Formyltetrahydrofolate:L-glutamate ligase (ADP-forming) (EC 6.3.2.12), no gene assigned. MetaNetX MNXR107108.
- H2O + Thiamine phosphate -> Phosphate + Thiamin in the cytosol. thiamin monophosphate phosphohydrolase (EC 3.1.3.2), no gene assigned. KEGG R02135; MetaNetX MNXR104823.
- H2O + 4-Nitrophenyl phosphate -> Phosphate + PNP in the cytosol. 4-Nitrophenyl phosphate phosphohydrolase (EC 3.1.3.2), no gene assigned. KEGG R03024; MetaNetX MNXR107896.
- ABEE + 2-Amino-4-hydroxy-6-hydroxymethyl-7-8-dihydropteridinediphosphate -> PPi + H+ + Dihydropteroate in the cytosol. 2-amino-4-hydroxy-6-hydroxymethyl-7,8-dihydropteridine-diphosphate:4-aminobenzoate 2-amino-4-hydroxydihydropteridine-6-methenyltransferase (EC 2.5.1.15), no gene assigned. MetaNetX MNXR97439.
- H2O + ethylphosphate -> Phosphate + Ethanol in the cytosol. alkaline phosphatase (EC 3.1.3.2, 3.1.3.1), no gene assigned.

Subsystem: FOLATE-SYN-GS1